AGORA2 Haemophilus influenzae 477: Terpenoid backbone biosynthesis
Organism: Haemophilus influenzae 477
14 reactions and 8 genes.
Reactions are grouped by the subsystem they have in other AGORA2 strains.

reaction | equation | compartment | EC | gene rule | PMID
DXPS: 1-deoxy-D-xylulose 5-phosphate synthase | Glyceraldehyde 3-phosphate + H+ + Pyruvate => CO2 + 1-deoxy-D-xylulose 5-phosphate | cytoplasm | 4.1.3.37 | Haemophilus_influenzae_477__.RAST.CDS.210 | -
DXPRIr: 1-deoxy-D-xylulose reductoisomerase, reversible | 1-deoxy-D-xylulose 5-phosphate + H+ + NADPH <=> 2-C-methyl-D-erythritol 4-phosphate + NADP+ | cytoplasm | 1.1.1.267 | Haemophilus_influenzae_477__.RAST.CDS.913 | -
MEPCT: 2-C-methyl-D-erythritol 4-phosphate cytidylyltransferase | 2-C-methyl-D-erythritol 4-phosphate + CTP + H+ => 4-(cytidine 5-diphospho)-2-C-methyl-D-erythritol + Diphosphate | cytoplasm | 2.7.7.60 | Haemophilus_influenzae_477__.RAST.CDS.1748 | -
CDPMEK: 4-(cytidine 5-diphospho)-2-C-methyl-D-erythritol kinase | 4-(cytidine 5-diphospho)-2-C-methyl-D-erythritol + ATP => 2-phospho-4-(cytidine 5-diphospho)-2-C-methyl-D-erythritol + ADP + H+ | cytoplasm | 2.7.1.148 | Haemophilus_influenzae_477__.RAST.CDS.491 | -
MECDPS: 2-C-methyl-D-erythritol 2,4-cyclodiphosphate synthase | 2-phospho-4-(cytidine 5-diphospho)-2-C-methyl-D-erythritol => 2-C-methyl-D-erythritol 2,4-cyclodiphosphate + CMP | cytoplasm | 4.6.1.12 | Haemophilus_influenzae_477__.RAST.CDS.1747 | -
MECDPDH2: 2C-methyl-D-erythritol 2,4 cyclodiphosphate dehydratase | 2-C-methyl-D-erythritol 2,4-cyclodiphosphate + NADH => 1-hydroxy-2-methyl-2-(E)-butenyl 4-diphosphate + H2O + NAD+ | cytoplasm | 1.17.7.1 | Haemophilus_influenzae_477__.RAST.CDS.1393 | -
DMPPS: 1-hydroxy-2-methyl-2-(E)-butenyl 4-diphosphate reductase (dmpp) | 1-hydroxy-2-methyl-2-(E)-butenyl 4-diphosphate + H+ + NADH => Dimethylallyl diphosphate + H2O + NAD+ | cytoplasm | 1.17.1.2 | Haemophilus_influenzae_477__.RAST.CDS.718 | -
DMPPS2r: 4-hydroxy-3-methylbut-2-enyl diphosphate reductase (NADP), reversible | 1-hydroxy-2-methyl-2-(E)-butenyl 4-diphosphate + H+ + NADPH <=> Dimethylallyl diphosphate + H2O + NADP+ | cytoplasm | 1.17.1.2 | Haemophilus_influenzae_477__.RAST.CDS.718 | -
IPDPS: 1-hydroxy-2-methyl-2-(E)-butenyl 4-diphosphate reductase (ipdp) | 1-hydroxy-2-methyl-2-(E)-butenyl 4-diphosphate + H+ + NADH => H2O + Isopentenyl diphosphate + NAD+ | cytoplasm | 1.17.1.2 | Haemophilus_influenzae_477__.RAST.CDS.718 | -
GGTT: geranylgeranyltranstransferase | 2-trans,6-trans,10-trans-geranylgeranyl diphosphate(3-) + Isopentenyl diphosphate => all-trans-Pentaprenyl diphosphate + Diphosphate | cytoplasm | 2.5.1.81 | Haemophilus_influenzae_477__.RAST.CDS.845 | -
PPTT: trans-pentaprenyltranstransferase | Isopentenyl diphosphate + all-trans-Pentaprenyl diphosphate => all-trans-Hexaprenyl diphosphate + Diphosphate | cytoplasm | 2.5.1.90 | Haemophilus_influenzae_477__.RAST.CDS.845 | -
HEXTT: trans-hexaprenyltranstransferase | all-trans-Hexaprenyl diphosphate + Isopentenyl diphosphate => all-trans-Heptaprenyl diphosphate + Diphosphate | cytoplasm | 2.5.1.30 | Haemophilus_influenzae_477__.RAST.CDS.845 | -
HETT: all-trans-Heptaprenyltransferase | all-trans-Heptaprenyl diphosphate + Isopentenyl diphosphate => all-trans-Octaprenyl diphosphate + Diphosphate | cytoplasm | 2.5.1.90 | Haemophilus_influenzae_477__.RAST.CDS.845 | -
IPDPS2: isopentenyl-diphosphateNAD(P)+ oxidoreductase | 1-hydroxy-2-methyl-2-(E)-butenyl 4-diphosphate + H+ + NADPH => H2O + Isopentenyl diphosphate + NADP+ | cytoplasm | 1.17.1.2 | Haemophilus_influenzae_477__.RAST.CDS.718 | -

Genes: Haemophilus_influenzae_477__.RAST.CDS.491, Haemophilus_influenzae_477__.RAST.CDS.718, Haemophilus_influenzae_477__.RAST.CDS.913, Haemophilus_influenzae_477__.RAST.CDS.210, Haemophilus_influenzae_477__.RAST.CDS.845, Haemophilus_influenzae_477__.RAST.CDS.1393, Haemophilus_influenzae_477__.RAST.CDS.1747, Haemophilus_influenzae_477__.RAST.CDS.1748